kaempferol glycoside biosynthesis (Arabidopsis)

Organism: Zea mays NC350
Source: MaizeGDB_E2P2_NC350 E2P2 pathway table (computationally predicted pathway/genome database)

Identifier: PWY-5320
Pathway class: Flavonol Biosynthesis
Linked pathways: kaempferol -> flavonol biosynthesis
Evidence in the reference record: experimental
References: PMID 17314094, 12900416, 14697269, 16794327, 15352060, 10973093, 11469580, 16214386, 11960739, 16395586, 9112784, 8528278, 16939316, 10514319, 16097445, 16176136

Summary (from the reference record of this pathway):
General background: Flavonole such as kaempferol (this pathway) and quercetin and their glucosidic derivatives (compare quercetin glycoside biosynthesis (Arabidopsis)) are the major flavonoids found in Arabidopsis thaliana [PMID 10514319] [PMID 16939316]. Metabolic mutants of Arabidopsis were found to express a different profile of flavonols emphasizing the value of metabolic profiling for the exploration of the underlying pathways. The third main flavonol, myricetin bearing three hydroxyl groups on the flavonoid B-ring has not been discovered in Arabidopsis indicating that the corresponding biosynthetic branch does not operate in this plant [PMID 8528278]. The occurrence of the two main flavonols kaempferol and quercetin is predominant in different tissues. Quercetin appears to be the main flavonoid in seeds and kaempferol is more prominent in flowers of Arabidopsis [PMID 9112784] [PMID 8528278]. Beside the glycosylated monomeric flavonols, dimers and oligomers of flavonols have been identified in Arabidopsis which again accumulate in a spatially and temporally controlled manner that is dependent of seed development and maturation of seeds [PMID 16395586]. The biological function of flavonoids including flavonols such as UV-protection, defense and resistance against biological and non-biological agents and interacting with plant hormones [PMID 11960739] has been investigated in depth. However, flavonols also have a significant impact on human health as that they are an important component of the daily diet. Flavonols are involved in the prevention of cancer and cardiovascular diseases that have attracted researchers to reveal the causal molecular principles (e.g. [PMID 16176136] [PMID 16097445]. About the pathway: Glycosylation is one of the most widespread modifications of plant secondary metabolites that can alter properties and functions of the modified compound [PMID 16214386]. The variety of glycosyltransferases and their substrate specificity is impressive and has been reviewed in several papers [PMID 11469580] [PMID 10973093]. 120 putative UDP-glucose: glycosyltransferases alone have been predicted from the genome of Arabidopsis but for only a few their molecular function has been verified experimentally[PMID 16214386]. The glycosyltransferases acting in Arabidopsis thaliana have been demonstrated to preferentially transport sugars to the 3-OH and 7-OH position of the C and the A-ring of the flavonol, respectively. The regioselectivity of 91 recombinant glycosyltransferase enzymes in Arabidopsis has been investigated displaying the in vitro range of monoglucosylated (3-O-, 7-O-, 3'-O-, 4'-O-monoglucosides) and diglucosylated (3,7-di-O-glucoside, 7,3'-di-O-glucoside) flavonols [PMID 15352060]. The enzymes catalyzing the 3-O and 7-O-glucosylation have been purified from Arabidopsis [PMID 16794327] [PMID 14697269]. Quercetin and kaempferol-3-rhamnoside [PMID 12900416] as well as their 7-O-rhamnosylated derivatives [PMID 17314094] are the most abundant flavonols reported and the corresponding enzymes have been purified and characterized via functional genomic approaches just recently. The kaempferol biosynthesis as displayed reflects the currently known enzymatic steps and the results of metabolic profiling [PMID 16939316] [PMID 16395586] but some of the enzymes catalyzing the formation of the gentiobioside or the prevalent kaempferol 3-O-rhamnoside-7-O-rhamnoside remain to be characterized.

Reactions in order:
1. UDP-α-D-glucose + kaempferol => kaempferol-3-glucoside + UDP + H+ (EC 2.4.1.91; RXN1F-461)
   enzyme: flavonol 3-O-glucosyltransferase, encoded by Zm00036ab059620, Zm00036ab059640, Zm00036ab059650, Zm00036ab070410, Zm00036ab073200, Zm00036ab073230, Zm00036ab073240, Zm00036ab079180, Zm00036ab101250, Zm00036ab101930, Zm00036ab101940, Zm00036ab112110, Zm00036ab204710, Zm00036ab246460, Zm00036ab251760, Zm00036ab251770, Zm00036ab254080, Zm00036ab254120, Zm00036ab396610, Zm00036ab396660, Zm00036ab444850
2. UDP-α-D-glucose + kaempferol-3-glucoside => H+ + kaempferol 3-O-β-D-glucosyl-(1->2)-glucoside + UDP (EC 2.4.1.239; RXN-8289)
   no enzyme is linked to this step in the database
3. kaempferol 3-O-β-D-glucosyl-(1->2)-glucoside + UDP-β-L-rhamnose => kaempferol 3-O-rhamnosyl(1->2)glucoside-7-O-rhamnoside + UDP (EC 2.4.1; RXN-14009)
   no enzyme is linked to this step in the database
4. kaempferol-3-glucoside + UDP-α-D-glucose => kaempferol-3-gentiobioside + UDP (EC 2.4.1; RXN-13830)
   no enzyme is linked to this step in the database
   follows step 1
5. kaempferol-3-gentiobioside + UDP-β-L-rhamnose => H+ + kaempferol-3-O-gentiobioside-7-O-rhamnoside + UDP (EC 2.4.1; RXN-14008)
   no enzyme is linked to this step in the database
6. UDP-α-D-glucose + kaempferol-3-glucoside => kaempferol 3,7-O-diglucoside + UDP (EC 2.4.1; RXN-8270)
   no enzyme is linked to this step in the database
   follows step 1
7. kaempferol + UDP-β-L-rhamnose => H+ + kaempferol-3-rhamnoside + UDP (EC 2.4.1; RXN1F-474)
   no enzyme is linked to this step in the database
8. UDP-α-D-glucose + kaempferol-3-rhamnoside => kaempferol 3-O-rhamnoside-7-O-glucoside + UDP (EC 2.4.1; RXN-8266)
   no enzyme is linked to this step in the database
9. kaempferol-3-rhamnoside + UDP-β-L-rhamnose => kaempferol-3-rhamnoside-7-rhamnoside + UDP (EC 2.4.1; RXN1F-475)
   no enzyme is linked to this step in the database
   follows step 7
10. kaempferol-3-glucoside + UDP-β-L-rhamnose => kaempferol-3-glucoside-7-rhamnoside + UDP (EC 2.4.1; RXN1F-443)
   no enzyme is linked to this step in the database
   follows step 1
11. UDP-α-D-glucose + kaempferol => H+ + kaempferol 7-O-glucoside + UDP (EC 2.4.1.237; RXN-8263)
   no enzyme is linked to this step in the database

Genes (21): Zm00036ab059620, Zm00036ab059640, Zm00036ab059650, Zm00036ab070410, Zm00036ab073200, Zm00036ab073230, Zm00036ab073240, Zm00036ab079180, Zm00036ab101250, Zm00036ab101930, Zm00036ab101940, Zm00036ab112110, Zm00036ab204710, Zm00036ab246460, Zm00036ab251760, Zm00036ab251770, Zm00036ab254080, Zm00036ab254120, Zm00036ab396610, Zm00036ab396660, Zm00036ab444850
